Purine metabolism in Maribacter sp. HTCC2170
Subsystem of KBase model GCF_000153165.2, a genome-scale metabolic model of Maribacter sp. HTCC2170. It holds 49 reactions and 38 genes.
The model file names no subsystems; reactions are grouped by the subsystem or pathway that their identifiers have in BiGG, VMH, KEGG or MetaCyc, so a group may be only a fragment of its pathway.

reaction | equation | compartment | EC | gene rule | PMID
rxn00242_c0: guanosine-3',5'-bis(diphosphate) 3'-diphosphohydrolase | H2O + Guanosine 3',5'-bis(diphosphate) → PPi + GDP | cytosol | 3.1.7.2 | FB2170_RS10405 | -
rxn00097_c0: ATP:AMP phosphotransferase | ATP + AMP + H+ ⇌ 2 ADP | cytosol | 2.7.4.3 | FB2170_RS03935 | -
rxn02938_c0: 1-(5-Phospho-D-ribosyl)-5-amino-4-imidazolecarboxylate carboxy-lyase | H+ + 5'-Phosphoribosyl-4-carboxy-5-aminoimidazole → CO2 + AIR | cytosol | 4.1.1.21 | (FB2170_RS03945 and FB2170_RS03940) or FB2170_RS03940 or FB2170_RS03945 | -
rxn02937_c0: 2-(Formamido)-N1-(5-phosphoribosyl)acetamidine cyclo-ligase (ADP-forming) | ATP + 5'-Phosphoribosylformylglycinamidine ⇌ ADP + Phosphate + H+ + AIR | cytosol | 6.3.3.1 | FB2170_RS02650 | -
rxn04457_c0: rxn04457 | 5-Hydroxy-2-oxo-4-ureido-2,5-dihydro-1H-imidazole-5-carboxylate → CO2 + (R)-Allantoin | cytosol | - | - | -
rxn00790_c0: 5-phosphoribosylamine:diphosphate phospho-alpha-D-ribosyltransferase (glutamate-amidating) | H2O + L-Glutamine + PRPP → PPi + L-Glutamate + H+ + 5-Phosphoribosylamine | cytosol | 2.4.2.14 | FB2170_RS07710 | -
rxn02895_c0: 5-Phospho-D-ribosylamine:glycine ligase (ADP-forming) | ATP + Glycine + 5-Phosphoribosylamine → ADP + Phosphate + H+ + GAR | cytosol | 6.3.4.13 | FB2170_RS06930 | -
rxn03004_c0: 10-Formyltetrahydrofolate:5'-phosphoribosylglycinamide formyltransferase | 10-Formyltetrahydrofolate + GAR ⇌ H+ + Tetrahydrofolate + N-Formyl-GAR | cytosol | 2.1.2.2 | FB2170_RS07725 | -
rxn03137_c0: 10-Formyltetrahydrofolate:5'-phosphoribosyl-5-amino-4-imidazolecarboxamide formyltransferase | 10-Formyltetrahydrofolate + AICAR ⇌ Tetrahydrofolate + FAICAR | cytosol | 2.1.2.3 | FB2170_RS09660 | -
rxn00832_c0: IMP 1,2-hydrolase (decyclizing) | H2O + IMP ⇌ FAICAR | cytosol | 2.1.2.3, 3.5.4.10 | FB2170_RS09660 | -
rxn03084_c0: 5'-Phosphoribosylformylglycinamide:L-glutamine amido-ligase (ADP-forming) | H2O + ATP + L-Glutamine + N-Formyl-GAR → ADP + Phosphate + L-Glutamate + H+ + 5'-Phosphoribosylformylglycinamidine | cytosol | 6.3.5.3 | FB2170_RS14840 | -
rxn00237_c0: ATP:GDP phosphotransferase | ATP + GDP ⇌ ADP + GTP | cytosol | 2.7.4.6 | FB2170_RS10620 | -
rxn00132_c0: Adenosine 5'-monophosphate phosphohydrolase | H2O + AMP → Phosphate + Adenosine | cytosol | 3.1.3.5 | FB2170_RS14350 and FB2170_RS14345 | -
rxn01138_c0: Adenosine:phosphate alpha-D-ribosyltransferase | Phosphate + Adenosine ⇌ Adenine + Ribose 1-phosphate | cytosol | 2.4.2.1 | FB2170_RS01765 and FB2170_RS12895 and FB2170_RS09495 | -
rxn00139_c0: AMP:diphosphate phospho-D-ribosyltransferase | PRPP + Adenine → PPi + AMP + H+ | cytosol | 2.4.2.7, 2.4.2.8 | FB2170_RS02690 | -
rxn01859_c0: Deoxyadenosine:orthophosphate ribosyltransferase | Phosphate + Deoxyadenosine ⇌ Adenine + deoxyribose-1-phosphate | cytosol | 2.4.2.1 | FB2170_RS01765 and FB2170_RS12895 and FB2170_RS09495 | -
rxn01446_c0: Deoxyguanosine:orthophosphate ribosyltransferase | Phosphate + Deoxyguanosine ⇌ Guanine + deoxyribose-1-phosphate | cytosol | 2.4.2.1, 2.4.2.4 | FB2170_RS01765 and FB2170_RS12895 and FB2170_RS09495 | -
rxn01548_c0: guanosine:phosphate alpha-D-ribosyltransferase | Phosphate + Guanosine ⇌ Guanine + Ribose 1-phosphate | cytosol | 2.4.2.1, 2.4.2.15 | FB2170_RS12895 and FB2170_RS01765 and FB2170_RS09495 | -
rxn01358_c0: inosine:phosphate alpha-D-ribosyltransferase | Phosphate + Inosine ⇌ HYXN + Ribose 1-phosphate | cytosol | 2.4.2.1, 2.4.2.15 | FB2170_RS01765 and FB2170_RS12895 and FB2170_RS09495 | -
rxn01297_c0: hypoxanthine:NAD+ oxidoreductase | H2O + NAD + HYXN ⇌ NADH + H+ + XAN | cytosol | 1.17.1.4 | FB2170_RS05715 | -
rxn01522_c0: xanthine:NAD+ oxidoreductase | H2O + NAD + XAN → NADH + H+ + Urate | cytosol | 1.1.1.204, 1.17.1.4 | FB2170_RS05715 | -
rxn01649_c0: Xanthosine:orthophosphate ribosyltransferase | Phosphate + Xanthosine ⇌ XAN + Ribose 1-phosphate | cytosol | 2.4.2.-, 2.4.2.1 | FB2170_RS01765 and FB2170_RS12895 and FB2170_RS09495 | -
rxn01985_c0: Deoxyinosine:orthophosphate ribosyltransferase | Phosphate + Deoxyinosine ⇌ HYXN + deoxyribose-1-phosphate | cytosol | 2.4.2.1, 2.4.2.4 | FB2170_RS01765 and FB2170_RS12895 and FB2170_RS09495 | -
rxn00838_c0: IMP:L-aspartate ligase (GDP-forming) | GTP + L-Aspartate + IMP → Phosphate + GDP + 2 H+ + Adenylosuccinate | cytosol | 6.3.4.4 | FB2170_RS10395 | -
rxn00800_c0: N6-(1,2-dicarboxyethyl)AMP AMP-lyase (fumarate-forming) | Adenylosuccinate → AMP + Fumarate | cytosol | 4.3.2.2 | - | -
rxn00831_c0: Inosine 5'-monophosphate phosphohydrolase | H2O + IMP → Phosphate + Inosine | cytosol | 3.1.3.5, 3.1.3.99 | FB2170_RS14350 and FB2170_RS14345 | -
rxn03147_c0: 1-(5-Phosphoribosyl)-5-amino-4-carboxyimidazole:L-aspartate ligase (ADP-forming) | ATP + L-Aspartate + 5'-Phosphoribosyl-4-carboxy-5-aminoimidazole → ADP + Phosphate + H+ + SAICAR | cytosol | 6.3.2.6 | FB2170_RS11275 | -
rxn03136_c0: 1-(5'-Phosphoribosyl)-5-amino-4-(N-succinocarboxamide)-imidazole AMP-lyase | SAICAR → H+ + Fumarate + AICAR | cytosol | 4.3.2.2 | - | -
rxn00515_c0: ATP:IDP phosphotransferase | ATP + IDP ⇌ ADP + ITP | cytosol | 2.7.4.6 | FB2170_RS10620 | -
rxn05231_c0: 2'-Deoxyadenosine 5'-diphosphate:oxidized-thioredoxin 2'-oxidoreductase | ADP + trdrd → H2O + dADP + trdox | cytosol | 1.17.4.1 | FB2170_RS06240 or FB2170_RS06235 | -
rxn01127_c0: ATP:dAMP phosphotransferase | ATP + H+ + dAMP ⇌ ADP + dADP | cytosol | 2.7.4.11, 2.7.4.3 | FB2170_RS03935 | -
rxn00839_c0: ATP:dADP phosphotransferase | ATP + dADP ⇌ ADP + dATP | cytosol | 2.7.4.6 | FB2170_RS10620 | -
rxn00379_c0: ATP:sulfate adenylyltransferase | ATP + Sulfate ⇌ PPi + APS | cytosol | 2.7.7.4 | (FB2170_RS01065 and FB2170_RS05840) or (FB2170_RS01060 and FB2170_RS05845) | -
rxn00361_c0: ATP:adenylylsulfate 3'-phosphotransferase | ATP + APS ⇌ ADP + 3-phosphoadenylylsulfate + H+ | cytosol | 2.7.1.25 | FB2170_RS05835 | -
rxn00303_c0: ATP:GTP 3'-diphosphotransferase | ATP + GTP ⇌ AMP + 2 H+ + Guanosine 5'-triphosphate,3'-diphosphate | cytosol | 2.7.6.5 | FB2170_RS10405 | -
rxn00065_c0: ATP diphosphate-lyase (cyclizing; 3',5'-cyclic-AMP-forming) | ATP → PPi + H+ + cAMP | cytosol | 4.6.1.1 | (FB2170_RS17045 and FB2170_RS11340 and FB2170_RS17065 and FB2170_RS11615 and FB2170_RS15135) or (FB2170_RS17045 and FB2170_RS11340 and FB2170_RS17065 and FB2170_RS11615 and FB2170_RS15135) | -
rxn00834_c0: IMP:NAD+ oxidoreductase | H2O + NAD + IMP ⇌ NADH + H+ + XMP | cytosol | 1.1.1.205 | FB2170_RS02310 | -
rxn00917_c0: Xanthosine-5'-phosphate:L-glutamine amido-ligase (AMP-forming) | H2O + ATP + L-Glutamine + XMP → PPi + AMP + L-Glutamate + 3 H+ + GMP | cytosol | 6.3.5.2 | FB2170_RS16700 | -
rxn00913_c0: Guanosine 5'-monophosphate phosphohydrolase | H2O + GMP → Phosphate + Guanosine | cytosol | 3.1.3.5 | FB2170_RS14350 and FB2170_RS14345 | -
rxn00239_c0: ATP:GMP phosphotransferase | ATP + H+ + GMP ⇌ ADP + GDP | cytosol | 2.7.4.8 | FB2170_RS06175 | -
rxn01961_c0: Xanthosine 5'-phosphate phosphohydrolase | H2O + XMP → Phosphate + Xanthosine | cytosol | 3.1.3.5 | FB2170_RS14350 and FB2170_RS14345 | -
rxn05233_c0: 2'-Deoxyguanosine 5'-diphosphate:oxidized-thioredoxin 2'-oxidoreductase | GDP + trdrd → H2O + dGDP + trdox | cytosol | 1.17.4.1 | FB2170_RS06240 or FB2170_RS06235 | -
rxn01509_c0: ATP:(d)GMP phosphotransferase | ATP + H+ + dGMP ⇌ ADP + dGDP | cytosol | 2.7.4.12, 2.7.4.8 | FB2170_RS06175 | -
rxn01353_c0: ATP:dGDP phosphotransferase | ATP + dGDP ⇌ ADP + dGTP | cytosol | 2.7.4.6 | FB2170_RS10620 | -
rxn01352_c0: dGTP triphosphohydrolase | H2O + dGTP ⇌ Deoxyguanosine + Triphosphate | cytosol | 3.1.5.1 | FB2170_RS11920 | -
rxn01444_c0: ATP:deoxyguanosine 5'-phosphotransferase | ATP + Deoxyguanosine ⇌ ADP + H+ + dGMP | cytosol | 2.7.1.113 | FB2170_RS01115 and FB2170_RS04095 | -
rxn01445_c0: 2'-Deoxyguanosine 5'-monophosphate phosphohydrolase | H2O + dGMP → Phosphate + Deoxyguanosine | cytosol | 3.1.3.5 | FB2170_RS14350 and FB2170_RS14345 | -
rxn01508_c0: ATP:deoxyadenosine 5'-phosphotransferase | ATP + Deoxyadenosine ⇌ ADP + H+ + dAMP | cytosol | 2.7.1.76 | FB2170_RS01115 and FB2170_RS04095 | -
rxn01507_c0: 2'-Deoxyadenosine 5'-monophosphate phosphohydrolase | H2O + dAMP → Phosphate + Deoxyadenosine | cytosol | 3.1.3.5 | FB2170_RS14350 and FB2170_RS14345 | -

Genes: FB2170_RS01765, FB2170_RS12895, FB2170_RS09495, FB2170_RS05715, FB2170_RS05835, FB2170_RS10405, FB2170_RS03935, FB2170_RS14350, FB2170_RS14345, FB2170_RS03945, FB2170_RS03940, FB2170_RS16700, FB2170_RS01115, FB2170_RS04095, FB2170_RS02690, FB2170_RS07710, FB2170_RS10620, FB2170_RS10395, FB2170_RS11920, FB2170_RS06175, FB2170_RS11275, FB2170_RS09660, FB2170_RS06930, FB2170_RS06240, FB2170_RS06235, FB2170_RS01065, FB2170_RS05840, FB2170_RS01060, FB2170_RS05845, FB2170_RS17045, FB2170_RS11340, FB2170_RS17065, FB2170_RS11615, FB2170_RS15135, FB2170_RS02650, FB2170_RS02310, FB2170_RS14840, FB2170_RS07725